Organism: Caproiciproducens galactitolivorans. Proteins placed by automatic annotation (unreviewed entries).

Sub-pathway: isopentenyl diphosphate from 1-deoxy-D-xylulose 5-phosphate
Step 1 of 6: 1-deoxy-D-xylulose-5-phosphate reductoisomerase (EC 1.1.1.267). Genes: dxr (CAGA_13850, A0A4Z0XYI2)
  2-C-methyl-D-erythritol 4-phosphate + NADP(+) = 1-deoxy-D-xylulose 5-phosphate + NADPH + H(+) [RHEA:13717]
Step 2 of 6: 2-C-methyl-D-erythritol 4-phosphate cytidylyltransferase (EC 2.7.7.60). Genes: ispD (CAGA_02180, A0A4Z0Y274)
  2-C-methyl-D-erythritol 4-phosphate + CTP + H(+) = 4-CDP-2-C-methyl-D-erythritol + diphosphate [RHEA:13429]
Step 3 of 6: 4-(cytidine 5'-diphospho)-2-C-methyl-D-erythritol kinase (EC 2.7.1.148). Genes: ispE (CAGA_04030, A0A4Z0YGX2)
  4-CDP-2-C-methyl-D-erythritol + ATP = 4-CDP-2-C-methyl-D-erythritol 2-phosphate + ADP + H(+) [RHEA:18437]
Step 4 of 6: 2-C-methyl-D-erythritol 2,4-cyclodiphosphate synthase (EC 4.6.1.12). Genes: ispF (CAGA_02190, A0A4Z0YEJ2)
  4-CDP-2-C-methyl-D-erythritol 2-phosphate = 2-C-methyl-D-erythritol 2,4-cyclic diphosphate + CMP [RHEA:23864]
Step 5 of 6: (E)-4-hydroxy-3-methylbut-2-enyl-diphosphate synthase (flavodoxin) (EC 1.17.7.3). Genes: ispG (CAGA_13870, A0A4Z0YFH2)
  (2E)-4-hydroxy-3-methylbut-2-enyl diphosphate + oxidized [flavodoxin] + H2O + 2 H(+) = 2-C-methyl-D-erythritol 2,4-cyclic diphosphate + reduced [flavodoxin] [RHEA:43604]
Step 6 of 6: 4-hydroxy-3-methylbut-2-enyl diphosphate reductase (EC 1.17.7.4). Genes: rps1 (CAGA_18110, A0A4Z0YAU3)
  isopentenyl diphosphate + 2 oxidized [2Fe-2S]-[ferredoxin] + H2O = (2E)-4-hydroxy-3-methylbut-2-enyl diphosphate + 2 reduced [2Fe-2S]-[ferredoxin] + 2 H(+) [RHEA:24488]
  dimethylallyl diphosphate + 2 oxidized [2Fe-2S]-[ferredoxin] + H2O = (2E)-4-hydroxy-3-methylbut-2-enyl diphosphate + 2 reduced [2Fe-2S]-[ferredoxin] + 2 H(+) [RHEA:24825]

Pathway: isopentenyl diphosphate biosynthesis via DXP pathway (isoprenoid biosynthesis) in Caproiciproducens galactitolivorans.
